Organism: Cardamine hirsuta
Source: MapMan bin assignment (PLAZA 5.0)

Dihydroflavonol 4-reductase (1):
CARHR181470

Anthocyanidin reductase (1):
CARHR050620

Anthocyanin 5-aromatic acyltransferase (1):
CARHR003280

MapMan bin: Secondary metabolism > phenolics > flavonoid biosynthesis > anthocyanidins
Identifier: 9.2.2.10
Parent bin: Secondary metabolism > phenolics > flavonoid biosynthesis
Child terms with annotated genes: Secondary metabolism > phenolics > flavonoid biosynthesis > anthocyanidins > dihydroflavonol 4-reductase (1); Secondary metabolism > phenolics > flavonoid biosynthesis > anthocyanidins > anthocyanidin reductase (1); Secondary metabolism > phenolics > flavonoid biosynthesis > anthocyanidins > anthocyanin 5-aromatic acyltransferase (1)
